A KEGG organism pathway
Organism: Frankia casuarinae (Prokaryotes > Bacteria > Actinomycetota > Frankia)
Projected from a reference pathway through KEGG orthologs, so not all of it need apply to this organism.

[Reactions]
* dTDP-glucose => dTDP-4-oxo-6-deoxy-D-glucose. dTDP-glucose <=> dTDP-4-oxo-6-deoxy-D-glucose + H2O (R06513, EC 4.2.1.46). Catalysed by dTDP-glucose 4,6-dehydratase: Francci3_1669, Francci3_1294, Francci3_3551.
* dTDP-4-oxo-6-deoxy-D-glucose => dTDP-3,4-dioxo-2,6-dideoxy-D-glucose. dTDP-4-oxo-6-deoxy-D-glucose <=> dTDP-3,4-dioxo-2,6-dideoxy-D-glucose + H2O (R05518, EC 4.2.1.159). Catalysed by dTDP-4-dehydro-6-deoxy-alpha-D-glucopyranose 2,3-dehydratase: Francci3_4134.
* Malonyl-CoA => 3,5-Dihydroxyphenylacetyl-CoA. 4 Malonyl-CoA <=> 3,5-Dihydroxyphenylacetyl-CoA + 3 CoA + 4 CO2 + H2O (R06625, EC 2.3.1.246). Catalysed by 3,5-dihydroxyphenylacetyl-CoA synthase: Francci3_2458; isomerase DpgB: Francci3_2457; dehydration protein DpgD: Francci3_2455.
* 3,5-Dihydroxyphenylacetyl-CoA => 3,5-Dihydroxyphenylglyoxylate. 3,5-Dihydroxyphenylacetyl-CoA + Oxygen <=> 3,5-Dihydroxyphenylglyoxylate + CoA (R06624, EC 1.13.11.80). Catalysed by (3,5-dihydroxyphenyl)acetyl-CoA 1,2-dioxygenase: Francci3_2456.
* 3,5-Dihydroxyphenylglyoxylate => 3,5-Dihydroxy-phenylglycine. 3,5-Dihydroxy-phenylglycine + 2-Oxoglutarate <=> 3,5-Dihydroxyphenylglyoxylate + L-Glutamate (R06634, EC 2.6.1.103). Catalysed by (S)-3,5-dihydroxyphenylglycine transaminase: Francci3_2452.
* L-Tyrosine + 4-Hydroxyphenylglyoxylate => 3-(4-Hydroxyphenyl)pyruvate + L-4-Hydroxyphenylglycine. 4-Hydroxyphenylglyoxylate + L-Tyrosine <=> L-4-Hydroxyphenylglycine + 3-(4-Hydroxyphenyl)pyruvate (R06626, EC 2.6.1.103). Catalysed by (S)-3,5-dihydroxyphenylglycine transaminase: Francci3_2452.
* 3-(4-Hydroxyphenyl)pyruvate => (S)-4-Hydroxymandelate. 3-(4-Hydroxyphenyl)pyruvate + Oxygen <=> (S)-4-Hydroxymandelate + CO2 (R06632, EC 1.13.11.46). Catalysed by 4-hydroxymandelate synthase: Francci3_2454.
* (S)-4-Hydroxymandelate => 4-Hydroxyphenylglyoxylate. (S)-4-Hydroxymandelate + Oxygen <=> 4-Hydroxyphenylglyoxylate + Hydrogen peroxide (R06633, EC 1.1.3.46). Catalysed by 4-hydroxymandelate oxidase: Francci3_2463.

[Other genes on the map]
* Francci3_2465: tryptophan halogenase [K16431; EC 1.14.19.-]

Name of this pathway: Biosynthesis of vancomycin group antibiotics - Frankia casuarinae
KEGG pathway fra01055
Class: Metabolism > Metabolism of terpenoids and polyketides
